Organism: Streptococcus periodonticum. Proteins placed by automatic annotation (unreviewed entries).

Sub-pathway: NH(3) and pyruvate from L-alanine
Step 1 of 1: alanine dehydrogenase (EC 1.4.1.1). Genes: ald (EHW89_03930, A0A3S9MR30)
  L-alanine + NAD(+) + H2O = pyruvate + NH4(+) + NADH + H(+) [RHEA:18405]

Pathway: L-alanine degradation via dehydrogenase pathway (amino-acid degradation) in Streptococcus periodonticum.
